Organism: Zea mays
Source: MapMan bin assignment (MapMan store resource 537)

Genes assigned to this bin (2):
- LOC100281535 (HT1 protein kinase)
- LOC109940182 (serine/threonine/tyrosine-protein kinase HT1)

MapMan bin: External stimuli response > carbon dioxide > sensing and signalling > signal transducer kinase (HT1)
Identifier: 26.2.1.2
Parent bin: External stimuli response > carbon dioxide > sensing and signalling
